Organism: Pedobacter frigiditerrae. Proteins placed by automatic annotation (unreviewed entries).

Sub-pathway: L-serine from 3-phospho-D-glycerate
Step 2 of 3: phosphoserine transaminase (EC 2.6.1.52). Genes: serC (EZ428_15005, A0A4R0MX90)
  O-phospho-L-serine + 2-oxoglutarate = 3-phosphooxypyruvate + L-glutamate [RHEA:14329]
  4-(phosphooxy)-L-threonine + 2-oxoglutarate = (R)-3-hydroxy-2-oxo-4-phosphooxybutanoate + L-glutamate [RHEA:16573]

Pathway: L-serine biosynthesis (amino-acid biosynthesis) in Pedobacter frigiditerrae.
